Organism: Mesorhizobium hungaricum. Proteins placed by automatic annotation (unreviewed entries).

Member: glucose-1-phosphate adenylyltransferase (EC 2.7.7.27). Genes: glgC (QV13_20485, A0A1C2DJ60)
  alpha-D-glucose 1-phosphate + ATP + H(+) = ADP-alpha-D-glucose + diphosphate [RHEA:12120]
Member: starch synthase (EC 2.4.1.21). Genes: glgA (QV13_20480, A0A1C2DJ97)
  [(1->4)-alpha-D-glucosyl](n) + ADP-alpha-D-glucose = [(1->4)-alpha-D-glucosyl](n+1) + ADP + H(+) [RHEA:18189]

Pathway: glycogen biosynthesis (glycan biosynthesis) in Mesorhizobium hungaricum.
